Organism: Amycolatopsis lurida NRRL 2430. Proteins placed by automatic annotation (unreviewed entries).

Sub-pathway: UMP from uracil
Step 1 of 1: uracil phosphoribosyltransferase (EC 2.4.2.9). Genes: upp (BB31_01565, A0A2P2G2L1)
  UMP + diphosphate = 5-phospho-alpha-D-ribose 1-diphosphate + uracil [RHEA:13017]

Pathway: UMP biosynthesis via salvage pathway (pyrimidine metabolism) in Amycolatopsis lurida NRRL 2430.
